Phosphatidylethanolamine biosynthesis in Octodon degus

Class: Phospholipid metabolism. Proteins placed by automatic annotation (unreviewed entries).

Sub-pathway: phosphatidylethanolamine from CDP-diacylglycerol
Step 2 of 2: phosphatidylserine decarboxylase (EC 4.1.1.65). Genes: Pisd (A0A6P6DNC7)
  a 1,2-diacyl-sn-glycero-3-phospho-L-serine + H(+) = a 1,2-diacyl-sn-glycero-3-phosphoethanolamine + CO2 [RHEA:20828]

Sub-pathway: phosphatidylethanolamine from ethanolamine
Step 2 of 3: ethanolamine-phosphate cytidylyltransferase (EC 2.7.7.14). Genes: Pcyt2 (A0A6P3FH21)
  phosphoethanolamine + CTP + H(+) = CDP-ethanolamine + diphosphate [RHEA:24592]
